A KEGG organism pathway
Organism: Argopecten irradians (bay scallop) (Eukaryotes > Animals > other Protostomes > Mollusks)
The steps and any description are KEGG's general ones. This genome's genes are matched to them by orthology.

Genes
- 138304609: proton-coupled folate transporter-like [K14613]
- 138319239: lysosomal proton-coupled steroid conjugate and bile acid symporter SLC46A3-like [K14613]
- 138319405: lysosomal proton-coupled steroid conjugate and bile acid symporter SLC46A3-like [K14613]
- 138336288: proton-coupled folate transporter-like [K14613]
- 138336514: proton-coupled folate transporter-like [K14613]
- 138336831: proton-coupled folate transporter-like [K14613]
- 138336930: proton-coupled folate transporter-like [K14613]
- 138336931: proton-coupled folate transporter-like [K14613]
- 138333850: 5-formyltetrahydrofolate cyclo-ligase-like [K01934; EC 6.3.3.2]
- 138317289: C-1-tetrahydrofolate synthase, cytoplasmic-like isoform X1 [K00288; EC 1.5.1.5, 3.5.4.9, 6.3.4.3]
- 138318958: methylenetetrahydrofolate reductase (NADPH)-like [K25004; EC 1.5.1.53]
- 138306103: multidrug resistance-associated protein 1-like [K05667]
- 138306104: multidrug resistance-associated protein 1-like isoform X1 [K05667]
- 138314328: ATP-binding cassette sub-family C member 3-like [K05667]
- 138317333: LOW QUALITY PROTEIN: multidrug resistance-associated protein 1-like [K05667]
- 138324201: multidrug resistance-associated protein 1-like [K05667]
- 138331719: multidrug resistance-associated protein 1-like isoform X1 [K05667]
- 138307308: ATP-binding cassette sub-family C member 5-like isoform X1 [K05668]
- 138327517: ATP-binding cassette sub-family C member 5-like isoform X1 [K05668]
- 138327518: ATP-binding cassette sub-family C member 5-like [K05668]
- 138327519: ATP-binding cassette sub-family C member 5-like [K05668]
- 138305473: multidrug resistance-associated protein 1-like isoform X1 [K05665; EC 7.6.2.3]
- 138308854: solute carrier organic anion transporter family member 3A1-like [K14352]
- 138309406: solute carrier organic anion transporter family member 2A1-like isoform X1 [K14352]
- 138309407: solute carrier organic anion transporter family member 74D-like [K14352]
- 138309809: solute carrier organic anion transporter family member 2A1-like [K14352]
- 138323213: solute carrier organic anion transporter family member 2B1-like [K14352]
- 138314985: uncharacterized protein isoform X1 [K05681]
- 138323551: broad substrate specificity ATP-binding cassette transporter ABCG2-like isoform X1 [K05681]
- 138329712: uncharacterized protein [K05681]
- 138330409: uncharacterized protein [K05681]
- 138331770: uncharacterized protein isoform X1 [K05681]
- 138321437: folylpolyglutamate synthase, mitochondrial-like isoform X1 [K01930; EC 6.3.2.17]
- 138332190: dihydrofolate reductase-like isoform X1 [K00287; EC 1.5.1.3]
- 138308039: serine hydroxymethyltransferase, mitochondrial-like [K00600; EC 2.1.2.1]
- 138320345: serine hydroxymethyltransferase, mitochondrial-like [K00600; EC 2.1.2.1]
- 138323523: LOW QUALITY PROTEIN: serine hydroxymethyltransferase-like [K00600; EC 2.1.2.1]
- 138324379: LOW QUALITY PROTEIN: serine hydroxymethyltransferase-like [K00600; EC 2.1.2.1]
- 138329574: thymidylate synthase-like [K00560; EC 2.1.1.45]
- 138329576: thymidylate synthase-like isoform X1 [K00560; EC 2.1.1.45]
- 138307340: ATP-binding cassette sub-family C member 4-like isoform X1 [K05673]
- 138307779: solute carrier family 22 member 21-like [K08203]
- 138308049: solute carrier family 22 member 6-A-like [K08203]
- 138333117: organic cation transporter protein-like isoform X1 [K08203]
- 138306661: organic anion transporter 3-like [K08205]
- 138333338: organic anion transporter 3-like isoform X1 [K08205]
- 138305195: betaine--homocysteine S-methyltransferase 1-like [K00544; EC 2.1.1.5]
- 138335688: betaine--homocysteine S-methyltransferase 1-like isoform X1 [K00544; EC 2.1.1.5]
- 138335743: betaine--homocysteine S-methyltransferase 1-like isoform X1 [K00544; EC 2.1.1.5]
- 138336061: betaine--homocysteine S-methyltransferase 1-like [K00544; EC 2.1.1.5]
- 138336311: betaine--homocysteine S-methyltransferase 1-like [K00544; EC 2.1.1.5]
- 138336814: betaine--homocysteine S-methyltransferase 1-like [K00544; EC 2.1.1.5]
- 138305124: betaine--homocysteine S-methyltransferase 1-like [K00547; EC 2.1.1.10]
- 138305194: betaine--homocysteine S-methyltransferase 1-like isoform X1 [K00547; EC 2.1.1.10]
- 138307758: homocysteine S-methyltransferase YbgG-like [K00547; EC 2.1.1.10]
- 138318536: methionine synthase-like [K00548; EC 2.1.1.13]

Name of this pathway: Folate transport and metabolism - Argopecten irradians (bay scallop)
KEGG pathway airr04981
Class: Organismal Systems > Digestive system
